# Cdh23
Organism: Mus musculus (translated from human by orthology)
Evidence: text mining, prediction, high-throughput screens or automatic expansion of pathway diagrams; not curated as such by hand
Identifier: Q99PF4
Protein name: Cadherin-23

Text-mined or predicted regulation:
Hif1a (Hypoxia-inducible factor 1-alpha) regulates transcription of Cdh23 [PAZAR, DoRothEA confidence D; PMID 21447827]
Transcription factors without a cited paper, each regulates transcription of Cdh23: Adnp, Ascl1, Atf1, Atf7, Bhlhe22, Bhlhe40, Cbx2, Creb3, Crem, E2f5, E2f6, Elf1, Eomes, Erg, Fli1, Gabpa, Gm28047, Hmbox1, Hsf1, Ikzf1, Irf1, Junb, Kdm5b, Klf1, Max, Maz, Meis1, Meis2, Mynn, Myod1, Nfe2, Nfe2l2, Nfyb, Nr2f1, Nr2f2, Nr4a1, Pax8, Pbx2, Pknox1, Pou5f1, Rela, Setdb1, Smad1, Spi1, Tcf12, Tcf3, Tead4, Tfap4, Thap1, Tp73, Zbtb7a, Zfp644, Zkscan1, Znf143, Znf24 [ReMap, DoRothEA confidence D]; Cebpa, Hnf4a, Prdm14, Runx1, Stat1, Tfap2c [PAZAR, ReMap, DoRothEA confidence B]; Clock [HOCOMOCO, ReMap, DoRothEA confidence C]; Ctcf [ENCODE-distal, PAZAR, ReMap, DoRothEA confidence B]; E2f1, Egr1, Ets1, Fos, Gata2, Gata3, Sox2, Tp53 [PAZAR, DoRothEA confidence D]; Ebf1 [ARACNe-GTEx, ReMap, DoRothEA confidence C]; Esr1 [ARACNe-GTEx, PAZAR, DoRothEA confidence D]; Foxa1 [ENCODE-distal, PAZAR, DoRothEA confidence D]; Foxa2, Hdac2, Hey1 [ENCODE-distal]; Neurod1 [HOCOMOCO, JASPAR, ReMap, DoRothEA confidence C]; Usf1 [JASPAR, ReMap, DoRothEA confidence C]; Znf263 [JASPAR, PAZAR, ReMap, DoRothEA confidence B]